One subsystem of EMBL GEMs Antarctobacter heliothermus DSM 11445, a genome-scale metabolic model of Antarctobacter heliothermus DSM 11445: 6 reactions and 7 genes.
The model file names no subsystems; reactions are grouped by the subsystem or pathway that their identifiers have in BiGG, VMH, KEGG or MetaCyc, so a group may be only a fragment of its pathway.

reaction | equation | compartment | EC | gene rule | PMID
4 Hydroxyphenylpyruvateoxygen oxidoreductase | 3-(4-Hydroxyphenyl)pyruvate + O2 → CO2 + Homogentisate | cytosol | 1.13.11.27 | WP_089276112.1 | -
Homogentisateoxygen 1 2 oxidoreductase  decyclizing | O2 + Homogentisate → H+ + 4 Maleylacetoacetate | cytosol | 1.13.11.5 | WP_089278796.1 | -
Maleylacetoacetate isomerase | 4 Maleylacetoacetate → 4 Fumarylacetoacetate | cytosol | 5.2.1.2 | WP_089278795.1 | -
Fumarylacetoacetase | H2O + 4 Fumarylacetoacetate → Acetoacetate + Fumarate + H+ | cytosol | 3.7.1.2 | WP_089278797.1 | -
2-hydroxyhepta-2,4-diene-1,7-dioate isomerase | 2-Hydroxyhepta-2-4-dienedioate ⇌ 2-Oxohept-3-ene-1,7-dioate | cytosol | - | WP_089276943.1 or WP_089280407.1 | -
2-oxo-hept-3-ene-1,7-dioate hydratase | H2O + 2-Oxohept-3-ene-1,7-dioate → 2,4-Dihydroxyhept-2-enedioate | cytosol | 4.2.1.- | WP_089276889.1 | -

Subsystem: Tyrosine metabolism